One subsystem of KBase model GCF_001618685.1, a genome-scale metabolic model of Geobacillus subterraneus: 7 reactions and 5 genes.
The model file names no subsystems; reactions are grouped by the subsystem or pathway that their identifiers have in BiGG, VMH, KEGG or MetaCyc, so a group may be only a fragment of its pathway.

1. Undecaprenyl-diphosphate phosphohydrolase, EC 3.6.1.27
   H2O + Bactoprenyl diphosphate -> Phosphate + 2 H+ + Undecaprenylphosphate  (cytosol)
   Genes: GS3922_RS14630

2. UDPMurAc(oyl-L-Ala-D-gamma-Glu-L-Lys-D-Ala-D-Ala):undecaprenyl-phosphate phospho-N-acetylmuramoyl-pentapeptide-transferase, EC 2.7.8.13
   Undecaprenylphosphate + UDPMurAc(oyl-L-Ala-D-gamma-Glu-L-Lys-D-Ala-D-Ala) <-> UMP + MurAc(oyl-L-Ala-D-gamma-Glu-L-Lys-D-Ala-D-Ala)-diphospho- undecaprenol  (cytosol)
   Genes: GS3922_RS10890

3. UDP-N-acetylmuramoyl-L-alanyl-gamma-D-glutamyl-meso-2,6-diaminopimeloyl-D-alanyl-D-alanine:undecaprenyl-phosphate phospho-N-acetylmuramoyl-pentapeptide-transferase, EC 2.7.8.13
   Undecaprenylphosphate + UDP-N-acetylmuramoyl-L-alanyl-D-glutamyl-6-carboxy-L-lysyl-D-alanyl- D-alanine <-> UMP + Undecaprenyl-diphospho-N-acetylmuramoyl-L-alanyl-D-glutamyl-meso-2-6-diaminopimeloyl-D-alanyl-D-alanine  (cytosol)
   Genes: GS3922_RS10890

4. UDP-N-acetyl-D-glucosamine:undecaprenyl-diphospho-N-acetylmuramoyl-L-alanyl-gamma-D-glutamyl-meso-2,6-diaminopimeloyl-D-alanyl-D-alanine 4-beta-N-acetylglucosaminlytransferase, EC 2.4.1.227
   UDP-N-acetylglucosamine + Undecaprenyl-diphospho-N-acetylmuramoyl-L-alanyl-D-glutamyl-meso-2-6-diaminopimeloyl-D-alanyl-D-alanine <-> UDP + Undecaprenyl-diphospho-N-acetylmuramoyl--N-acetylglucosamine-L-ala-D-glu-meso-2-6-diaminopimeloyl-D-ala-D-ala  (cytosol)
   Genes: GS3922_RS14625

5. Undecaprenyl-diphospho-N-acetylmuramoyl-(N-acetylglucosamine)-, EC 6.3.1.2
   ATP + NH3 + Undecaprenyl-diphospho-N-acetylmuramoyl--N-acetylglucosamine-L-ala-D-glu-meso-2-6-diaminopimeloyl-D-ala-D-ala -> ADP + Phosphate + H+ + Undecaprenyl-diphospho-N-acetylmuramoyl-(N-acetylglucosamine)-L-alanyl-D-glutaminyl-meso-2,6-diaminopimeloyl-D-alanyl-D-alanine  (cytosol)
   Genes: GS3922_RS09875 and GS3922_RS08390

6. UDP-N-acetyl-D-glucosamine:N-acetyl-alpha-D-muramyl(oyl-L-Ala-gamma-D-Glu-L-Lys-D-Ala-D-Ala)-diphosphoundecaprenol 4-beta-N-acetylglucosaminlytransferase, EC 2.4.1.227
   UDP-N-acetylglucosamine + MurAc(oyl-L-Ala-D-gamma-Glu-L-Lys-D-Ala-D-Ala)-diphospho- undecaprenol <-> UDP + Undecaprenyl-diphospho-N-acetylmuramoyl-(N-acetylglucosamine)-L-alanyl-gamma-D-glutamyl-L-lysyl-D-alanyl-D-alanine  (cytosol)
   Genes: GS3922_RS14625

7. Undecaprenyl-diphospho-N-acetylmuramoyl-(N-acetylglucosamine)-L-alanyl-gamma-D-glutamyl-L-lysyl-D-alanyl-D-alanine:ammonia ligase (ADP-forming), EC 6.3.5.-
   ATP + NH3 + Undecaprenyl-diphospho-N-acetylmuramoyl-(N-acetylglucosamine)-L-alanyl-gamma-D-glutamyl-L-lysyl-D-alanyl-D-alanine -> ADP + Phosphate + H+ + Undecaprenyl-diphospho-N-acetylmuramoyl-(N-acetylglucosamine)-L-alanyl-D-isoglutaminyl-L-lysyl-D-alanyl-D-alanine  (cytosol)
   Genes: GS3922_RS09875 and GS3922_RS08390

Subsystem: Peptidoglycan biosynthesis